Biopterin metabolism in Homo sapiens
Subsystem of HepG2 (ecModels, cell_lines), a genome-scale metabolic model of Homo sapiens. It holds 25 reactions and 7 genes.

- GTP + H2O -> 6-[(1S,2R)-1,2-dihydroxy-3-triphosphooxypropyl]-7,8-dihydropterin + formate in the cytosol. HMR_4160 (EC 3.5.4.16), encoded by GCH1.
- 6-[(1S,2R)-1,2-dihydroxy-3-triphosphooxypropyl]-7,8-dihydropterin -> 6-pyruvoyltetrahydropterin + triphosphate in the cytosol. HMR_4163 (EC 4.2.3.12), encoded by PTS.
- 6-pyruvoyltetrahydropterin + 2 H+ + 2 NADPH <-> 2 NADP+ + tetrahydrobiopterin in the cytosol. HMR_4165 (EC 1.1.1.153), encoded by SPR.
- dihydrobiopterin + H+ + NADPH <-> NADP+ + tetrahydrobiopterin in the cytosol. HMR_4523 (EC 1.5.1.34), encoded by QDPR.
- 6-pyruvoyltetrahydropterin + H+ + NADPH -> 6-lactoyl-5,6,7,8-tetrahydropterin + NADP+ in the cytosol. HMR_4166 (EC 1.1.1.153, 1.1.1.220), encoded by SPR.
- 6-lactoyl-5,6,7,8-tetrahydropterin + H+ + NADPH -> NADP+ + tetrahydrobiopterin in the cytosol. HMR_4167 (EC 1.1.1.153), encoded by SPR.
- 6-[(1S,2R)-1,2-dihydroxy-3-triphosphooxypropyl]-7,8-dihydropterin + 3 H2O -> dihydroneopterin + 3 Pi in the cytosol. 2-Amino-4-Hydroxy-6- (Erythro-1, 2, 3-Trihydroxypropyl) Dihydropteridine Triphosphate Phosphohydrolase (Alkaline Optimum) (EC 3.1.3.1), encoded by ALPL.
- 2,5-diamino-6-(5-triphosphoryl-3,4-trihydroxy-2-oxopentyl)-amino-4-oxopyrimidine <-> 6-[(1S,2R)-1,2-dihydroxy-3-triphosphooxypropyl]-7,8-dihydropterin + H2O in the cytosol. HMR_4817 (EC 3.5.4.16), encoded by GCH1.
- 2,5-diaminopyrimidine nucleoside triphosphate + formate <-> formamidopyrimidine nucleoside triphosphate + H2O in the cytosol. HMR_4833 (EC 3.5.4.16), encoded by GCH1.
- GTP + H2O -> 6-[(1S,2R)-1,2-dihydroxy-3-triphosphooxypropyl]-7,8-dihydropterin + formate in the nucleus. HMR_4162 (EC 3.5.4.16), encoded by GCH1.
- 2,5-diamino-6-(5-triphosphoryl-3,4-trihydroxy-2-oxopentyl)-amino-4-oxopyrimidine <-> 6-[(1S,2R)-1,2-dihydroxy-3-triphosphooxypropyl]-7,8-dihydropterin + H2O in the nucleus. HMR_4818 (EC 3.5.4.16), encoded by GCH1.
- 6-[(1S,2R)-1,2-dihydroxy-3-triphosphooxypropyl]-7,8-dihydropterin -> 6-pyruvoyltetrahydropterin + triphosphate in the nucleus. HMR_8738 (EC 4.2.3.12), encoded by PTS.
- 6-pyruvoyltetrahydropterin + 2 H+ + 2 NADPH -> 2 NADP+ + tetrahydrobiopterin in the nucleus. HMR_8739 (EC 1.1.1.153), encoded by SPR.
- 2,5-diaminopyrimidine nucleoside triphosphate + formate <-> formamidopyrimidine nucleoside triphosphate + H2O in the nucleus. HMR_4834 (EC 3.5.4.16), encoded by GCH1.
- GTP + H2O -> formamidopyrimidine nucleoside triphosphate in the cytosol. HMR_4169 (EC 3.5.4.16), encoded by GCH1.
- GTP + H2O -> formamidopyrimidine nucleoside triphosphate in the nucleus. HMR_4170 (EC 3.5.4.16), encoded by GCH1.
- 4alpha-hydroxytetrahydrobiopterin <-> H2O + O2-4a-cyclic-tetrahydrobiopterin in the cytosol. HMR_4539 (EC 4.2.1.96), encoded by PCBD2 or PCBD1.
- O2-4a-cyclic-tetrahydrobiopterin <-> quinonoid dihydrobiopterin in the cytosol. HMR_4541 (EC 4.2.1.96), encoded by PCBD2 or PCBD1.
- 4alpha-hydroxytetrahydrobiopterin <-> H2O + quinonoid dihydrobiopterin in the cytosol. HMR_4543 (EC 4.2.1.96), encoded by PCBD2 or PCBD1.
- 4alpha-hydroxytetrahydrobiopterin <-> H2O + O2-4a-cyclic-tetrahydrobiopterin in the nucleus. HMR_4540 (EC 4.2.1.96), encoded by PCBD2 or PCBD1.
- O2-4a-cyclic-tetrahydrobiopterin <-> quinonoid dihydrobiopterin in the nucleus. HMR_4542 (EC 4.2.1.96), encoded by PCBD2 or PCBD1.
- 4alpha-hydroxytetrahydrobiopterin <-> H2O + quinonoid dihydrobiopterin in the nucleus. HMR_4544 (EC 4.2.1.96), encoded by PCBD2 or PCBD1.
- 2,5-diamino-6-(5-triphosphoryl-3,4-trihydroxy-2-oxopentyl)-amino-4-oxopyrimidine <-> 2,5-diaminopyrimidine nucleoside triphosphate in the cytosol. HMR_4835 (EC 3.5.4.16), encoded by GCH1.
- 2,5-diamino-6-(5-triphosphoryl-3,4-trihydroxy-2-oxopentyl)-amino-4-oxopyrimidine <-> 2,5-diaminopyrimidine nucleoside triphosphate in the nucleus. HMR_4836 (EC 3.5.4.16), encoded by GCH1.
- 4alpha-hydroxytetrahydrobiopterin -> dihydrobiopterin + H2O in the cytosol. HMR_8538 (EC 4.2.1.96), encoded by PCBD2 or PCBD1.